Organism: Thioclava indica. Proteins placed by automatic annotation (unreviewed entries).

Sub-pathway: lipid IV(A) from (3R)-3-hydroxytetradecanoyl-[acyl-carrier-protein] and UDP-N-acetyl-alpha-D-glucosamine
Step 2 of 6: UDP-3-O-acyl-N-acetylglucosamine deacetylase (EC 3.5.1.108). Genes: DT23_03240 (A0A074JY56)
  a UDP-3-O-[(3R)-3-hydroxyacyl]-N-acetyl-alpha-D-glucosamine + H2O = a UDP-3-O-[(3R)-3-hydroxyacyl]-alpha-D-glucosamine + acetate [RHEA:67816]
Step 6 of 6: tetraacyldisaccharide 4'-kinase (EC 2.7.1.130). Genes: lpxK (DT23_08470, A0A074J8W1)
  a lipid A disaccharide + ATP = a lipid IVA + ADP + H(+) [RHEA:67840]

Pathway: lipid IV(A) biosynthesis (glycolipid biosynthesis) in Thioclava indica.
